DTTP biosynthesis in Alcanivorax nanhaiticus

Class: Pyrimidine metabolism. Proteins placed by automatic annotation (unreviewed entries).

Member: thymidylate synthase (EC 2.1.1.45). Genes: thyA (Y5S_03176, A0A095ULZ8)
  dUMP + (6R)-5,10-methylene-5,6,7,8-tetrahydrofolate = 7,8-dihydrofolate + dTMP [RHEA:12104]
